L-threonine biosynthesis in Bisbaumannia pacifica

Class: Amino-acid biosynthesis. Proteins placed by automatic annotation (unreviewed entries).

Sub-pathway: L-threonine from L-aspartate
Step 1 of 5: aspartate kinase (EC 2.7.2.4). Genes: lysC (HPA02_32700, A0A510XE45)
  L-aspartate + ATP = 4-phospho-L-aspartate + ADP [RHEA:23776]
Step 2 of 5: aspartate-semialdehyde dehydrogenase (EC 1.2.1.11). Genes: asd-1 (HPA02_27570, A0A510XAL1)
  L-aspartate 4-semialdehyde + phosphate + NADP(+) = 4-phospho-L-aspartate + NADPH + H(+) [RHEA:24284]
Step 3 of 5: homoserine dehydrogenase (EC 1.1.1.3). Genes: hom (HPA02_23390, A0A510X9C8)
  L-homoserine + NAD(+) = L-aspartate 4-semialdehyde + NADH + H(+) [RHEA:15757]
Step 4 of 5: homoserine kinase (EC 2.7.1.39). Genes: thrB (HPA02_19470, A0A510X8D9)
  L-homoserine + ATP = O-phospho-L-homoserine + ADP + H(+) [RHEA:13985]
Step 5 of 5: threonine synthase (EC 4.2.3.1). Genes: thrC (HPA02_23400, A0A510XBJ3)
  O-phospho-L-homoserine + H2O = L-threonine + phosphate [RHEA:10840]
